PARVA: predicted functional interactions
Reactome functional interaction network. Organism: Homo sapiens.

PARVA has a predicted functional interaction (classifier score) with CORO1B (0.91), FERMT2 (0.91), PARVB (0.94).